Glycerophospholipid metabolism - Halorussus limi
KEGG pathway halx00564
Organism: Halorussus limi (Prokaryotes > Archaea > Methanobacteriota > Halorussus)
Derived from the reference map by orthology, which does not show that the pathway is active here.
Class: Metabolism > Lipid metabolism

## Reactions
- Phosphatidylserine => Phosphatidylethanolamine. Phosphatidylserine <=> Phosphatidylethanolamine + CO2 (R02055, EC 4.1.1.65). Catalysed by phosphatidylserine decarboxylase: M0R89_16875.
- sn-Glycero-3-phosphocholine => sn-Glycerol 3-phosphate + Choline. sn-Glycero-3-phosphocholine + H2O <=> Choline + sn-Glycerol 3-phosphate (R01030, EC 3.1.4.46). Catalysed by glycerophosphoryl diester phosphodiesterase: M0R89_00725, M0R89_16040.
- Glycerone phosphate => sn-Glycerol 1-phosphate. sn-Glycerol 1-phosphate + NAD+ <=> Glycerone phosphate + NADH + H+ (R05679, EC 1.1.1.261). Catalysed by glycerol-1-phosphate dehydrogenase [NAD(P)+]: M0R89_12725.
- sn-Glycerol 1-phosphate => 3-(O-Geranylgeranyl)-sn-glycerol 1-phosphate. Geranylgeranyl diphosphate + sn-Glycerol 1-phosphate <=> Diphosphate + 3-(O-Geranylgeranyl)-sn-glycerol 1-phosphate (R04158, EC 2.5.1.41). Catalysed by phosphoglycerol geranylgeranyltransferase: M0R89_10565, M0R89_11495.
- 2,3-Bis-(O-geranylgeranyl)-sn-glycerol 1-phosphate => CDP-2,3-bis-(O-geranylgeranyl)-sn-glycerol. CTP + 2,3-Bis-(O-geranylgeranyl)-sn-glycerol 1-phosphate <=> Diphosphate + CDP-2,3-bis-(O-geranylgeranyl)-sn-glycerol (R08966, EC 2.7.7.67). Catalysed by CDP-2,3-bis-(O-geranylgeranyl)-sn-glycerol synthase: M0R89_06980.
- CDP-2,3-bis-(O-geranylgeranyl)-sn-glycerol => 2,3-Bis-(O-geranylgeranyl)-sn-glycero-1-phospho-L-serine. CDP-2,3-bis-(O-geranylgeranyl)-sn-glycerol + L-Serine <=> CMP + 2,3-Bis-(O-geranylgeranyl)-sn-glycero-1-phospho-L-serine (R10255, EC 2.7.8.38). Catalysed by archaetidylserine synthase: M0R89_13810.
- 2,3-Bis-(O-geranylgeranyl)-sn-glycerol 1-phosphate => 2,3-Bis-(O-phytanyl)-sn-glycerol 1-phosphate. 2,3-Bis-(O-phytanyl)-sn-glycerol 1-phosphate + 8 NAD+ <=> 2,3-Bis-(O-geranylgeranyl)-sn-glycerol 1-phosphate + 8 NADH + 8 H+ (R10325, EC 1.3.1.101). Catalysed by digeranylgeranylglycerophospholipid reductase: M0R89_10965.
- 2,3-Bis-(O-geranylgeranyl)-sn-glycerol 1-phosphate => 2,3-Bis-(O-phytanyl)-sn-glycerol 1-phosphate. 2,3-Bis-(O-phytanyl)-sn-glycerol 1-phosphate + 8 NADP+ <=> 2,3-Bis-(O-geranylgeranyl)-sn-glycerol 1-phosphate + 8 NADPH + 8 H+ (R10326, EC 1.3.1.101). Catalysed by digeranylgeranylglycerophospholipid reductase: M0R89_10965.
- 2,3-Bis-(O-geranylgeranyl)-sn-glycerol 1-phosphate => 2,3-Bis-(O-phytanyl)-sn-glycerol 1-phosphate. 2,3-Bis-(O-phytanyl)-sn-glycerol 1-phosphate + Acceptor <=> 2,3-Bis-(O-geranylgeranyl)-sn-glycerol 1-phosphate + Reduced acceptor (R10331, EC 1.3.7.11). Catalysed by digeranylgeranylglycerophospholipid reductase: M0R89_10965.
- Glycerone phosphate => sn-Glycerol 1-phosphate. sn-Glycerol 1-phosphate + NADP+ <=> Glycerone phosphate + NADPH + H+ (R05680, EC 1.1.1.261). Catalysed by glycerol-1-phosphate dehydrogenase [NAD(P)+]: M0R89_12725.
- sn-Glycerol 3-phosphate <=> Glycerone phosphate. sn-Glycerol 3-phosphate + FAD <=> Glycerone phosphate + FADH2 (R00848, EC 1.1.5.3). Catalysed by glycerol-3-phosphate dehydrogenase: glpA (M0R89_17285), M0R89_20585; glycerol-3-phosphate dehydrogenase subunit B: glpB (M0R89_17290); glycerol-3-phosphate dehydrogenase subunit C: M0R89_17295.
- sn-Glycero-3-phosphoethanolamine => Ethanolamine + sn-Glycerol 3-phosphate. sn-Glycero-3-phosphoethanolamine + H2O <=> Ethanolamine + sn-Glycerol 3-phosphate (R01470, EC 3.1.4.46). Catalysed by glycerophosphoryl diester phosphodiesterase: M0R89_00725, M0R89_16040.
